Pathway: Fructose and mannose metabolism - Keratinibaculum paraultunense
KEGG pathway kpar00051
Organism: Keratinibaculum paraultunense (Prokaryotes > Bacteria > other Bacillota > Keratinibaculum)
The steps and any description are KEGG's general ones. This genome's genes are matched to them by orthology.
Class: Metabolism > Carbohydrate metabolism

GDP-Man biosynthesis, Fru-6P => GDP-Man (module M01000, complete in this genome):
1. D-Fructose 6-phosphate <=> D-Mannose 6-phosphate. D-Mannose 6-phosphate <=> D-Fructose 6-phosphate (R00772, EC 5.3.1.8). Catalysed by mannose-6-phosphate isomerase: manA (JL105_08810).
2. D-Mannose 6-phosphate <=> D-Mannose 1-phosphate (R01818, EC 5.4.2.8). Catalysed by mannose-1-phosphate guanylyltransferase / phosphomannomutase: JL105_06285.
3. D-Mannose 1-phosphate => GDP-mannose. GTP + D-Mannose 1-phosphate <=> Diphosphate + GDP-mannose (R00885, EC 2.7.7.13). Catalysed by mannose-1-phosphate guanylyltransferase / phosphomannomutase: JL105_06285.

Further reactions:
* D-Fructose 6-phosphate => D-Fructose 1,6-bisphosphate. ATP + D-Fructose 6-phosphate <=> ADP + D-Fructose 1,6-bisphosphate (R00756, EC 2.7.1.11). Catalysed by 6-phosphofructokinase 1: pfkA (JL105_07820).
* D-Fructose 1,6-bisphosphate => D-Fructose 6-phosphate. D-Fructose 1,6-bisphosphate + H2O <=> D-Fructose 6-phosphate + Orthophosphate (R00762, EC 3.1.3.11). Catalysed by fructose-1,6-bisphosphatase II: glpX (JL105_08370), glpX (JL105_08375).
* D-Fructose 1,6-bisphosphate <=> D-Glyceraldehyde 3-phosphate. D-Fructose 1,6-bisphosphate <=> Glycerone phosphate + D-Glyceraldehyde 3-phosphate (R01068, EC 4.1.2.13). Catalysed by fructose-bisphosphate aldolase, class II: JL105_08385.
* D-Glyceraldehyde 3-phosphate <=> Glycerone phosphate (R01015, EC 5.3.1.1). Catalysed by triosephosphate isomerase (TIM): JL105_02775.
* D-Fructose 1-phosphate <=> Glycerone phosphate + D-Glyceraldehyde (R02568, EC 4.1.2.13). Catalysed by fructose-bisphosphate aldolase, class II: JL105_08385.
* D-Fructose => D-Fructose 1-phosphate. Protein N(pi)-phospho-L-histidine + D-Fructose <=> Protein histidine + D-Fructose 1-phosphate (R03232, EC 2.7.1.202). Catalysed by fructose PTS system EIIA component: JL105_08830; fructose PTS system EIIB component: JL105_08825; fructose PTS system EIIBC or EIIC component: JL105_08820.
* L-Fuculose 1-phosphate => (S)-Lactaldehyde + Glycerone phosphate. L-Fuculose 1-phosphate <=> Glycerone phosphate + (S)-Lactaldehyde (R02262, EC 4.1.2.17). Catalysed by L-fuculose-phosphate aldolase: JL105_02050.
* D-Allose 6-phosphate <=> D-Allulose 6-phosphate (R09030, EC 5.3.1.6). Catalysed by ribose 5-phosphate isomerase B: rpiB (JL105_08315).

Modules complete in this genome:
* GDP-Man biosynthesis, Fru-6P => GDP-Man (M01000)
